thymine degradation

Organism: Zea mays CML69
Source: MaizeGDB_E2P2_CML69 E2P2 pathway table (computationally predicted pathway/genome database)

Identifier: PWY-6430
Synonyms: uracil degradation (reductive)
Pathway class: Pyrimidine Nucleobase Degradation
Linked pathways: thymine -> pyrimidine deoxyribonucleosides degradation
Evidence in the reference record: computational

Summary (from the reference record of this pathway):
General Background Pyrimidines can be catabolized through three different pathways. The best characterized is the reductive pathway (this pathway and uracil degradation II (reductive)) in which pyrimidines are reduced toβ-amino acids, CO2 and ammonia. The pathway is found in mammals, plants, some fungi and microorganisms [PMID 13428755, 13416173, 16656066, 16655478, 10656811]. The oxidative pathway (see uracil degradation I (oxidative)) is only found in a few bacterial species and has not been characterized nearly as well. In it uracil is converted to urea and malonate via barbiturate [PMID 12981104, 14955523]. A third pathway has recently been discovered in E. coli and other bacteria, but has not been characterized yet [PMID 16540542]. About This Pathway Some bacterial species are known to catabolize pyrimidines via a reductive pathway leading to the production of β-amino acids. The reductive pathway has been observed in various microorganisms including Clostridium uracilicum [PMID 13416173, 13416174], Acidovorax facilis [PMID 4986615], Escherichia coli B [PMID 3553866], Pseudomonas aeruginosa [PMID 1903745], Ralstonia pickettii [PMID 7710277], Pseudomonas stutzeri, Pseudomonas putida [PMID 11759049], Burkholderia cepacia, Salmonella enterica enterica serovar Typhimurium [PMID 3926948] and Brevibacillus agri [PMID 12670488]. The reductive pathway of thymine is essentially the same in mammalian tissues [PMID 12981074, 13428755]. The product of the pathway, (R)-3-amino-2-methylpropanoate, is is a non-protein amino acid [PMID 4841987]. The stereoisomer of this compound, (S)-3-amino-2-methylpropanoate, is produced via the degradation of L-valine (see valine degradation I). While the (S) isomer is reabsorbed into the plasma, the (R) isomer is eliminated in urine [PMID 4841987, 6945923]. The pathway proceeds in three sequential enzymatic steps. The first enzyme is (NADP)-dependent dihydropyrimidine dehydrogenase (EC 1.3.1.2), which catalyzes the reversible reduction of both uracil and thymine to 5,6-dihydrouracil and 5,6-dihydrothymine, respectively. The second enzyme, dihydropyrimidinase (EC 3.5.2.2) performs reversible hydrolytic ring-opening of 5,6-dihydrouracil and 5,6-dihydrothymine to 3-ureidopropionate and 3-ureido-isobutyrate, respectively. Finally, 3-amino-isobutyrate synthase / β-alanine synthase (EC 3.5.1.6) catalyzes the irreversible hydrolysis of 3-ureidopropionate and 3-ureido-isobutyrate to β-alanine and 3-amino-isobutyrate, respectively, in a reaction that produces ammonium and carbon dioxide.

Reactions in order:
1. thymine + NADPH + H+ => 5,6-dihydrothymine + NADP+ (EC 1.3.1.2; RXN-11209)
   no enzyme is linked to this step in the database
2. 5,6-dihydrothymine + H2O => 3-(carbamoylamino)-2-methylpropanoate + H+ (EC 3.5.2.2; RXN-11211)
   enzyme: dihydropyrimidinase, encoded by Zm00020ab151690, Zm00020ab190650, Zm00020ab257300
3. 3-(carbamoylamino)-2-methylpropanoate + H2O + 2 H+ => (R)-3-amino-2-methylpropanoate + ammonium + CO2 (EC 3.5.1.6; RXN-11210)
   enzyme: beta-ureidopropionase, encoded by Zm00020ab326030

Genes (4): Zm00020ab151690, Zm00020ab190650, Zm00020ab257300, Zm00020ab326030
